Organism: Paenacidovorax monticola. Proteins placed by automatic annotation (unreviewed entries).

Sub-pathway: menaquinol from 1,4-dihydroxy-2-naphthoate
Step 2 of 2: demethylmenaquinone methyltransferase (EC 2.1.1.163); 2-methoxy-6-polyprenyl-1,4-benzoquinol methylase (EC 2.1.1.201). Genes: ubiE (H9L24_20140, A0A7H0HF21)
  a 2-demethylmenaquinol + S-adenosyl-L-methionine = a menaquinol + S-adenosyl-L-homocysteine + H(+) [RHEA:42640]
  a 2-methoxy-6-(all-trans-polyprenyl)benzene-1,4-diol + S-adenosyl-L-methionine = a 5-methoxy-2-methyl-3-(all-trans-polyprenyl)benzene-1,4-diol + S-adenosyl-L-homocysteine + H(+) [RHEA:28286]

Pathway: menaquinone biosynthesis (quinol/quinone metabolism) in Paenacidovorax monticola.
